# Lipid metabolism > fatty acid biosynthesis > acetyl-CoA generation > plastidial pyruvate dehydrogenase complex > dihydrolipoamide dehydrogenase component E3

Organism: Oryza sativa ssp. indica
Source: MapMan bin assignment (PLAZA 5.0)

Genes assigned to this bin (2):
- OsR498G0509773600.01
- OsR498G0100862300.01

Identifier: 5.1.2.2.3
Parent bin: Lipid metabolism > fatty acid biosynthesis > acetyl-CoA generation > plastidial pyruvate dehydrogenase complex
